A KEGG organism pathway
Organism: Shewanella baltica OS195 (Prokaryotes > Bacteria > other Gammaproteobacteria > Shewanella)
Derived from the reference map by orthology, which does not show that the pathway is active here.

Genes
- Sbal195_1355: peptidyl-prolyl cis-trans isomerase cyclophilin type [K03767; EC 5.2.1.8]
- Sbal195_3721: peptidyl-prolyl cis-trans isomerase cyclophilin type [K03767; EC 5.2.1.8]

The pathway described above: Viral life cycle - HIV-1 - Shewanella baltica OS195
KEGG pathway sbn03250
Class: Genetic Information Processing > Information processing in viruses
